Pyruvate metabolism in Acholeplasma equifetale ATCC 29724
Subsystem of EMBL GEMs Acholeplasma equifetale ATCC 29724, a genome-scale metabolic model of Acholeplasma equifetale ATCC 29724. It holds 7 reactions and 4 genes.
The model file names no subsystems; reactions are grouped by the subsystem or pathway that their identifiers have in BiGG, VMH, KEGG or MetaCyc, so a group may be only a fragment of its pathway.

- Acetaldehyde + Coenzyme A + Nicotinamide adenine dinucleotide ⇌ Acetyl-CoA + H+ + Nicotinamide adenine dinucleotide - reduced in the cytosol. Acetaldehyde dehydrogenase (acetylating) (EC 1.2.1.10), encoded by WP_026399887.1.
- Acetyl-CoA + Phosphate ⇌ Acetyl phosphate + Coenzyme A in the cytosol. Phosphotransacetylase (EC 2.3.1.8), no gene assigned.
- Acetate + ATP ⇌ Acetyl phosphate + ADP in the cytosol. Acetate kinase (EC 2.7.2.15), encoded by WP_026399444.1.
- Reduced glutathione + D-Lactaldehyde + Nicotinamide adenine dinucleotide ⇌ H+ + (R)-S-Lactoylglutathione + Nicotinamide adenine dinucleotide - reduced in the cytosol. D-Lactaldehyde NAD+ oxidoreductase (glutathione-formylating), no gene assigned.
- D-Lactate + Nicotinamide adenine dinucleotide ⇌ H+ + Nicotinamide adenine dinucleotide - reduced + Pyruvate in the cytosol. D-lactate dehydrogenase (EC 1.1.1.28), no gene assigned.
- Coenzyme A + Pyruvate → Acetyl-CoA + Formate in the cytosol. Pyruvate formate lyase (EC 2.3.1.54), encoded by WP_026400105.1 or (WP_026400104.1 and WP_026400105.1).
- H+ [cytosol] + 2 Sodium [cytosol] + Oxaloacetate [cytosol] → CO2 [cytosol] + Pyruvate [cytosol] + 2 Sodium [periplasm]. Oxaloacetate decarboxylase sodium pump, no gene assigned.

Genes: WP_026399887.1, WP_026399444.1, WP_026400105.1, WP_026400104.1